Phytohormone action > cytokinin > perception and signal transduction
Marchantia polymorpha, MapMan bin assignment (MapMan store resource 538)

Identifier: 11.4.2
Parent bin: Phytohormone action > cytokinin
Child terms with annotated genes: Phytohormone action > cytokinin > perception and signal transduction > signal transducer (AHP) (2); Phytohormone action > cytokinin > perception and signal transduction > signalling pathway activator (CKI1) (2); Phytohormone action > cytokinin > perception and signal transduction > B-type ARR response activator (1); Phytohormone action > cytokinin > perception and signal transduction > A-type ARR response regulator (1)

Phytohormone action > cytokinin > perception and signal transduction > signal transducer (AHP) (2):
- mapoly0030s0142
- mapoly0091s0072

Phytohormone action > cytokinin > perception and signal transduction > signalling pathway activator (CKI1) (2):
- mapoly0046s0066
- mapoly0075s0036

Phytohormone action > cytokinin > perception and signal transduction > B-type ARR response activator (1):
mapoly0101s0006

Phytohormone action > cytokinin > perception and signal transduction > A-type ARR response regulator (1):
mapoly0022s0150
